N-acetylmuramate degradation in Massilia eburnea

Class: Amino-sugar metabolism. Proteins placed by automatic annotation (unreviewed entries).

Member: N-acetylmuramic acid 6-phosphate etherase (EC 4.2.1.126). Genes: murQ (GM658_20250, A0A6L6QMZ8)
  N-acetyl-D-muramate 6-phosphate + H2O = N-acetyl-D-glucosamine 6-phosphate + (R)-lactate [RHEA:26410]
